FMN biosynthesis in Hyphomonas chukchiensis

Class: Cofactor biosynthesis. Proteins placed by automatic annotation (unreviewed entries).

Sub-pathway: FMN from riboflavin (ATP route)
Step 1 of 1: riboflavin kinase (EC 2.7.1.26); FAD synthase (EC 2.7.7.2). Genes: HY30_17215 (A0A062UJ74)
  riboflavin + ATP = FMN + ADP + H(+) [RHEA:14357]
  FMN + ATP + H(+) = FAD + diphosphate [RHEA:17237]
